A KEGG organism pathway
Organism: Petaurus breviceps papuanus (sugar glider) (Eukaryotes > Animals > Mammals > other Metatheria)
Derived from the reference map by orthology, which does not show that the pathway is active here.

## Reaction sequence 1
1. D-Fructose 6-phosphate => D-Glucosamine 6-phosphate. L-Glutamine + D-Fructose 6-phosphate <=> L-Glutamate + D-Glucosamine 6-phosphate (R00768, EC 2.6.1.16). Catalysed by glutamine---fructose-6-phosphate transaminase (isomerizing): GFPT1 (138146811), GFPT2 (138153575).
2. D-Glucosamine 6-phosphate => N-Acetyl-D-glucosamine 6-phosphate. Acetyl-CoA + D-Glucosamine 6-phosphate <=> CoA + N-Acetyl-D-glucosamine 6-phosphate (R02058, EC 2.3.1.4). Catalysed by glucosamine-phosphate N-acetyltransferase: GNPNAT1 (138156787).
3. N-Acetyl-D-glucosamine 6-phosphate <=> N-Acetyl-alpha-D-glucosamine 1-phosphate (R08193, EC 5.4.2.3). Catalysed by phosphoacetylglucosamine mutase: PGM3 (138143809).
4. N-Acetyl-alpha-D-glucosamine 1-phosphate => UDP-N-acetyl-alpha-D-glucosamine. UTP + N-Acetyl-alpha-D-glucosamine 1-phosphate <=> Diphosphate + UDP-N-acetyl-alpha-D-glucosamine (R00416, EC 2.7.7.23). Catalysed by UDP-N-acetylglucosamine/UDP-N-acetylgalactosamine diphosphorylase: UAP1 (138166204), UAP1L1 (138176700).

## Reaction sequence 2
1. alpha-D-Glucose => alpha-D-Glucose 6-phosphate. ATP + alpha-D-Glucose <=> ADP + alpha-D-Glucose 6-phosphate (R01786, EC 2.7.1.1, 2.7.1.2). Catalysed by hexokinase: HK1 (138148651), 138148653, HK2 (138152146), HK3 (138153392); glucokinase: GCK (138149245).
2. alpha-D-Glucose 6-phosphate <=> D-Glucose 1-phosphate. D-Glucose 1-phosphate <=> alpha-D-Glucose 6-phosphate (R00959, EC 5.4.2.2). Catalysed by phosphoglucomutase / phosphopentomutase: PGM2 (138146626).
3. D-Glucose 1-phosphate <=> UDP-glucose. UTP + D-Glucose 1-phosphate <=> Diphosphate + UDP-glucose (R00289, EC 2.7.7.9). Catalysed by UTP--glucose-1-phosphate uridylyltransferase: UGP2 (138146860).

## Reaction sequence 3
1. D-Mannose => D-Mannose 6-phosphate. ATP + D-Mannose <=> ADP + D-Mannose 6-phosphate (R01326, EC 2.7.1.1). Catalysed by hexokinase: HK1, 138148653, HK2, HK3.
2. D-Mannose 6-phosphate <=> D-Mannose 1-phosphate (R01818, EC 5.4.2.8). Catalysed by phosphomannomutase: PMM2 (138159305), PMM1 (138169851).
3. D-Mannose 1-phosphate <=> GDP-mannose. GTP + D-Mannose 1-phosphate <=> Diphosphate + GDP-mannose (R00885, EC 2.7.7.13). Catalysed by mannose-1-phosphate guanylyltransferase: GMPPB (138167086), GMPPA (138174316).

## Reaction sequence 4
1. alpha-D-Galactose => alpha-D-Galactose 1-phosphate. ATP + alpha-D-Galactose <=> ADP + alpha-D-Galactose 1-phosphate (R01092, EC 2.7.1.6). Catalysed by galactokinase: GALK1 (138152509).
2. alpha-D-Galactose 1-phosphate <=> UDP-alpha-D-galactose. UDP-glucose + alpha-D-Galactose 1-phosphate <=> D-Glucose 1-phosphate + UDP-alpha-D-galactose (R00955, EC 2.7.7.12). Catalysed by UDPglucose--hexose-1-phosphate uridylyltransferase: GALT (138172230).

## Reaction sequence 5 (genes listed for only part of it)
1. UDP-glucose => UDP-glucuronate. UDP-glucose + H2O + 2 NAD+ <=> UDP-glucuronate + 2 NADH + 2 H+ (R00286, EC 1.1.1.22). Catalysed by UDPglucose 6-dehydrogenase: UGDH (138146401).
2. UDP-glucuronate => UDP-D-xylose. UDP-glucuronate <=> UDP-D-xylose + CO2 (R01384, EC 4.1.1.35). Catalysed by UDP-glucuronate decarboxylase: UXS1 (138165719).
3. UDP-D-xylose <=> UDP-L-arabinose. Reaction R01473. No gene is listed for this step.

## Further reactions
  N-Acetyl-alpha-D-galactosamine 1-phosphate <=> UDP-N-acetyl-D-galactosamine. UTP + N-Acetyl-alpha-D-galactosamine 1-phosphate <=> Diphosphate + UDP-N-acetyl-D-galactosamine (R10183, EC 2.7.7.83). Catalysed by UDP-N-acetylglucosamine/UDP-N-acetylgalactosamine diphosphorylase: UAP1, UAP1L1.
  N-Acetyl-D-glucosamine => N-Acetyl-D-glucosamine 6-phosphate. ATP + N-Acetyl-D-glucosamine <=> ADP + N-Acetyl-D-glucosamine 6-phosphate (R01201, EC 2.7.1.59). Catalysed by N-acetylglucosamine kinase: NAGK (138144909).
  D-Fructose 6-phosphate <=> D-Mannose 6-phosphate. D-Mannose 6-phosphate <=> D-Fructose 6-phosphate (R00772, EC 5.3.1.8). Catalysed by mannose-6-phosphate isomerase: MPI (138148474).
  UDP-glucose <=> UDP-alpha-D-galactose (R00291, EC 5.1.3.2). Catalysed by UDP-glucose 4-epimerase: GALE (138154424).
  L-Fucose 1-phosphate <=> GDP-L-fucose. GTP + L-Fucose 1-phosphate <=> Diphosphate + GDP-L-fucose (R01951, EC 2.7.7.30). Catalysed by fucose-1-phosphate guanylyltransferase: FPGT (138176527).
  N-Acetyl-D-glucosamine <=> N-Acetyl-D-mannosamine (R01207, EC 5.1.3.8). Catalysed by N-acylglucosamine 2-epimerase: RENBP (138177312).
  N-Acetyl-D-mannosamine => N-Acetyl-D-mannosamine 6-phosphate. ATP + N-Acetyl-D-mannosamine <=> ADP + N-Acetyl-D-mannosamine 6-phosphate (R02705, EC 2.7.1.60). Catalysed by bifunctional UDP-N-acetylglucosamine 2-epimerase / N-acetylmannosamine kinase: GNE (138158909).
  N-Acetyl-D-glucosamine 6-phosphate => D-Glucosamine 6-phosphate. N-Acetyl-D-glucosamine 6-phosphate + H2O <=> D-Glucosamine 6-phosphate + Acetate (R02059, EC 3.5.1.25). Catalysed by N-acetylglucosamine-6-phosphate deacetylase: AMDHD2 (138163259).
  D-Glucosamine => D-Glucosamine 6-phosphate. ATP + D-Glucosamine <=> ADP + D-Glucosamine 6-phosphate (R01961, EC 2.7.1.1). Catalysed by hexokinase: HK1, 138148653, HK2, HK3.
  Chitobiose => N-Acetyl-D-glucosamine. Chitobiose + H2O <=> 2 N-Acetyl-D-glucosamine (R00022, EC 3.2.1.52). Catalysed by hexosaminidase: HEXA (138145607), HEXB (138158758).
  alpha-D-Glucose 6-phosphate <=> beta-D-Fructose 6-phosphate (R02740, EC 5.3.1.9). Catalysed by glucose-6-phosphate isomerase: GPI (138157158).
  alpha-D-Glucose 6-phosphate <=> D-Fructose 6-phosphate (R13199, EC 5.3.1.9). Catalysed by glucose-6-phosphate isomerase: GPI.
  D-Fructose => D-Fructose 6-phosphate. ATP + D-Fructose <=> ADP + D-Fructose 6-phosphate (R00760, EC 2.7.1.1). Catalysed by hexokinase: HK1, 138148653, HK2, HK3.
  N-Acetyl-D-galactosamine => N-Acetyl-alpha-D-galactosamine 1-phosphate. N-Acetyl-D-galactosamine + ATP <=> N-Acetyl-alpha-D-galactosamine 1-phosphate + ADP (R08967, EC 2.7.1.157). Catalysed by N-acetylgalactosamine kinase: GALK2 (138168972).

This pathway is Amino sugar and nucleotide sugar metabolism - Petaurus breviceps papuanus (sugar glider).
KEGG pathway pbrv00520
Class: Metabolism > Glycan biosynthesis and metabolism

## Modules complete in this genome
  UDP-Glc biosynthesis, Glc => UDP-Glc (M00549)
  UDP-Gal biosynthesis, Gal => UDP-Gal (M00554)
  UDP-GlcNAc biosynthesis, eukaryotes, Fru-6P => UDP-GlcNAc (M00892)
  UDP-GlcNAc biosynthesis, GlcNAc => UDP-GlcNAc (M01003)
  GDP-Man biosynthesis, Man => GDP-Man (M01015)
  GDP-Man biosynthesis, Fru-6P => GDP-Man (M01000)
